Organism: Homo sapiens

Components:
- PAPOLA (Poly(A) polymerase alpha, UniProt P51003)
- HDDC3 (Guanosine-3',5'-bis(diphosphate) 3'-pyrophosphohydrolase MESH1, UniProt Q8N4P3)

hu.MAP: huMAP3_12319.1
Evidence: machine learning method evidence used in automatic assertion (ECO:0008004)

Complex: Predicted complex HDDC3-PAPOLA
Complex Portal accession: CPX-10999